Anthocyanin biosynthesis (pelargonidin 3-O-glucoside, cyanidin 3-O-glucoside)

Organism: Manihot esculenta
Source: Plant Reactome R-MES-1119440; GO: anthocyanin-containing compound biosynthetic process (GO:0009718)

Inferred computationally, by protein orthology, from the curated rice pathway; names of forms and residue numbers follow that pathway's proteins.

Part of: Secondary metabolism

Steps (the source gives no order):

(1) leucopelargonidin+alpha-ketoglutarate+O2->pelargonidin+succinate+CO2+H2O
Reaction: leucopelargonidin + 2OG + O2 -> pelargonidin + SUCCA + CO2 + H2O
Location: cytosol
Where:
  leucopelargonidin = cis-3,4-leucopelargonidin
  2OG = 2-oxoglutarate(2-)
  pelargonidin = pelargonidin chloride
  SUCCA = succinate(2-)

(2) Leucocyanidin oxygenase
Reaction: leucocyanidin + 2OG + O2 -> cyanidin + SUCCA + CO2 + H2O
Location: cytosol
Catalyst: LOC110628286, 2-oxoglutarate-dependent dioxygenase activity (EC 1.14.11)
Where:
  cyanidin = cyanidin cation

Members (1): LOC110628286